Butanoate metabolism in Enterococcus faecalis ERR2230117
Subsystem of AGORA2 Enterococcus faecalis ERR2230117, a genome-scale metabolic model of Enterococcus faecalis ERR2230117, version 2.01. It holds 3 reactions and 2 genes.

1. acetolactate decarboxylase, EC 4.1.1.5
   (S)-2-Acetolactate + proton -> (R)-Acetoin + Carbon dioxide  (cytosol)
   Genes: ERR2230117.contigs.RAST.CDS.2739

2. acetoin dehydrogenase complex, EC 2.3.1.190
   (R)-Acetoin + Coenzyme A + Nicotinamide adenine dinucleotide <-> Acetaldehyde + Acetyl-CoA + proton + Nicotinamide adenine dinucleotide - reduced  (cytosol)

3. Butyrate kinase, reversible, EC 2.7.2.7
   ATP + Butyrate <-> ADP + Butanoyl phosphate  (cytosol)
   Genes: ERR2230117.contigs.RAST.CDS.1990

Genes: ERR2230117.contigs.RAST.CDS.2739, ERR2230117.contigs.RAST.CDS.1990